Protein modification > phosphorylation > protein tyrosine phosphatase (PTP) superfamily > classical PTP phosphatase
Helianthus annuus, MapMan bin assignment (PLAZA 5.0)

Identifier: 18.4.24.1
Parent bin: Protein modification > phosphorylation > protein tyrosine phosphatase (PTP) superfamily

Genes assigned to this bin (2):
- HanXRQChr13g0388211
- HanXRQChr13g0388201
